N(7)-methylguanine-tRNA biosynthesis in Marinobacter santoriniensis NKSG1

Class: tRNA modification. Proteins placed by automatic annotation (unreviewed entries).

Member: tRNA (guanine(46)-N(7))-methyltransferase (EC 2.1.1.33). Genes: trmB (MSNKSG1_17261, M7CKH1)
  guanosine(46) in tRNA + S-adenosyl-L-methionine = N(7)-methylguanosine(46) in tRNA + S-adenosyl-L-homocysteine [RHEA:42708]
